A KEGG organism pathway
Organism: Panulirus ornatus (ornate spiny lobster) (Eukaryotes > Animals > other Arthropods > Crustaceans)
Derived from the reference map by orthology, which does not show that the pathway is active here.
Only part of this genome's gene assignments is listed here.

## Reaction sequence 1
1. Glycine => 5-Aminolevulinate. Succinyl-CoA + Glycine <=> 5-Aminolevulinate + CoA + CO2 (R00830, EC 2.3.1.37). Catalysed by 5-aminolevulinate synthase: Alas (139754201).
2. 5-Aminolevulinate => Porphobilinogen. 2 5-Aminolevulinate <=> Porphobilinogen + 2 H2O (R00036, EC 4.2.1.24). Catalysed by porphobilinogen synthase: Pbgs (139762415).
3. Porphobilinogen => Hydroxymethylbilane. 4 Porphobilinogen + H2O <=> Hydroxymethylbilane + 4 Ammonia (R00084, EC 2.5.1.61). Catalysed by hydroxymethylbilane synthase: Hmbs (139755151).
4. Hydroxymethylbilane => Uroporphyrinogen III. Hydroxymethylbilane <=> Uroporphyrinogen III + H2O (R03165, EC 4.2.1.75). Catalysed by uroporphyrinogen-III synthase: 139753394.
5. Uroporphyrinogen III => Coproporphyrinogen III. Uroporphyrinogen III <=> Coproporphyrinogen III + 4 CO2 (R03197, EC 4.1.1.37). Catalysed by uroporphyrinogen decarboxylase: Urod (139760560).
6. Coproporphyrinogen III => Protoporphyrinogen IX. Coproporphyrinogen III + Oxygen <=> Protoporphyrinogen IX + 2 CO2 + 2 H2O (R03220, EC 1.3.3.3). Catalysed by coproporphyrinogen III oxidase: Coprox (139758409).
7. Protoporphyrinogen IX => Protoporphyrin. Protoporphyrinogen IX + 3 Oxygen <=> Protoporphyrin + 3 Hydrogen peroxide (R03222, EC 1.3.3.4). Catalysed by protoporphyrinogen/coproporphyrinogen III oxidase: Ppox (139763059).
8. Protoporphyrin => Heme. Protoporphyrin + Fe2+ <=> Heme + 2 H+ (R00310, EC 4.98.1.1). Catalysed by protoporphyrin/coproporphyrin ferrochelatase: FeCH (139749222).

## Reaction sequence 2 (genes listed for only part of it)
1. L-Glutamyl-tRNA(Glu) => (S)-4-Amino-5-oxopentanoate. Reaction R04109.
2. (S)-4-Amino-5-oxopentanoate => 5-Aminolevulinate. Reaction R02272.
3. 5-Aminolevulinate => Porphobilinogen. Reaction R00036 (Pbgs), as in step 2 of reaction sequence 1.
4. Porphobilinogen => Hydroxymethylbilane. Reaction R00084 (Hmbs), as in step 3 of reaction sequence 1.
5. Hydroxymethylbilane => Uroporphyrinogen III. Reaction R03165 (139753394), as in step 4 of reaction sequence 1.
6. Uroporphyrinogen III => Coproporphyrinogen III. Reaction R03197 (Urod), as in step 5 of reaction sequence 1.
7. Coproporphyrinogen III => Coproporphyrin III. Coproporphyrinogen III + 3 Oxygen <=> Coproporphyrin III + 3 Hydrogen peroxide (R04178, EC 1.3.3.15). Catalysed by protoporphyrinogen/coproporphyrinogen III oxidase: Ppox.
8. Coproporphyrin III => Fe-coproporphyrin III. Fe-coproporphyrin III + 2 H+ <=> Coproporphyrin III + Fe2+ (R11329, EC 4.99.1.9). Catalysed by protoporphyrin/coproporphyrin ferrochelatase: FeCH.
9. Fe-coproporphyrin III => Heme. Reaction R11522.

## Further reactions
  L-Glutamate => L-Glutamyl-tRNA(Glu). tRNA(Glu) + L-Glutamate + ATP <=> L-Glutamyl-tRNA(Glu) + Diphosphate + AMP (R05578, EC 6.1.1.17). Catalysed by glutamyl-tRNA synthetase: GluRS-m (139763936); bifunctional glutamyl/prolyl-tRNA synthetase: GluProRS (139754250).
  Cob(II)yrinate a,c diamide => Adenosyl cobyrinate a,c diamide. 2 ATP + 2 Cob(II)yrinate a,c diamide + [Reduced NADPH---hemoprotein reductase] <=> 2 Triphosphate + 2 Adenosyl cobyrinate a,c diamide + [Oxidized NADPH---hemoprotein reductase] (R12184, EC 2.5.1.17). Catalysed by cob(I)alamin adenosyltransferase: 139753358.
  Cob(I)yrinate a,c diamide => Adenosyl cobyrinate a,c diamide. Cob(I)yrinate a,c diamide + ATP <=> Adenosyl cobyrinate a,c diamide + Triphosphate (R05220, EC 2.5.1.17). Catalysed by cob(I)alamin adenosyltransferase: 139753358.
  Uroporphyrinogen I => Coproporphyrinogen I. Uroporphyrinogen I <=> Coproporphyrinogen I + 4 CO2 (R04972, EC 4.1.1.37). Catalysed by uroporphyrinogen decarboxylase: Urod.
  Chlorophyll a => Chlorophyllide. Chlorophyll a + H2O <=> Chlorophyllide + Phytol (R05618, EC 3.1.1.14). Catalysed by chlorophyllase: 139761887.
  Chlorophyll b => Chlorophyllide b. Chlorophyll b + H2O <=> Chlorophyllide b + Phytol (R09068, EC 3.1.1.14). Catalysed by chlorophyllase: 139761887.
  Fe2+ => Fe3+. Oxygen + 4 Fe2+ + 4 H+ <=> 4 Fe3+ + 2 H2O (R00078, EC 1.16.3.1). Catalysed by ferritin heavy chain: 139760157.
  Bilirubin => Bilirubin beta-diglucuronide. 2 UDP-glucuronate + Bilirubin <=> 2 UDP + Bilirubin beta-diglucuronide (R02389, EC 2.4.1.17). Catalysed by glucuronosyltransferase: 139760160, 139761727.
  Bilirubin beta-diglucuronide => D-Urobilinogen. Bilirubin beta-diglucuronide + 2 H2O + 3 Reduced acceptor <=> D-Urobilinogen + 2 D-Glucuronate + 3 Acceptor (R04979, EC 3.2.1.31). Catalysed by beta-glucuronidase: 139759926.
  Heme => Cytochrome c. Cytochrome c <=> Apocytochrome c + Heme (R02480, EC 4.4.1.17). Catalysed by cytochrome c heme-lyase: Cchl (139766290).
  Heme => Heme O. Heme + H2O + trans,trans-Farnesyl diphosphate <=> Heme O + Diphosphate (R07411, EC 2.5.1.141). Catalysed by heme o synthase: Cox10 (139766334).
  Heme O => Heme A. Heme O + H2O + 2 Acceptor <=> Heme A + 2 Reduced acceptor (R07412, EC 1.17.99.9). Catalysed by heme a synthase: 139748155.
  Cob(I)alamin => Cobamide coenzyme. ATP + Cob(I)alamin <=> Triphosphate + Cobamide coenzyme (R01492, EC 2.5.1.17). Catalysed by cob(I)alamin adenosyltransferase: 139753358.
  Cobinamide => Adenosyl cobinamide. ATP + Cobinamide <=> Triphosphate + Adenosyl cobinamide (R07268, EC 2.5.1.17). Catalysed by cob(I)alamin adenosyltransferase: 139753358.

Name of this pathway: Porphyrin metabolism - Panulirus ornatus (ornate spiny lobster)
KEGG pathway porn00860
Class: Metabolism > Metabolism of cofactors and vitamins

Porphyrins are a group of chemical compounds with the backbone ring structure consisting of four linked pyrrole units. Metal complexes of porphyrins, as well as those of corrinoids with the one-carbon shorter ring structure, play important biological roles. They include iron-containing heme, magnesium-containing chlorophyll, nickel-containing coenzyme F430 and cobalt-containing cobamide (such as vitamin B12 coenzyme) as shown in this map.

## Modules complete in this genome
  Heme biosynthesis, animals and fungi, glycine => heme (M00868)
